Organism: Musa acuminata
Source: MapMan bin assignment (PLAZA 5.0)

Genes assigned to this bin (2):
- Ma01_g08940
- Ma04_g34170

MapMan bin: Carbohydrate metabolism > starch metabolism > degradation > sugar translocation > maltose transporter (MEX)
Identifier: 3.2.3.4.1
Parent bin: Carbohydrate metabolism > starch metabolism > degradation > sugar translocation
